Pathway: Thiamine metabolism - Robiginitalea rubriflava IMCC43444
KEGG pathway rrv00730
Organism: Robiginitalea rubriflava IMCC43444
The steps and any description are KEGG's general ones. This genome's genes are matched to them by orthology.
Only part of this genome's gene assignments is listed here.
Class: Metabolism > Metabolism of cofactors and vitamins

Reactions:
- Thiamin monophosphate => Thiamin diphosphate. ATP + Thiamin monophosphate <=> ADP + Thiamin diphosphate (R00617, EC 2.7.4.16). Catalysed by thiamine-monophosphate kinase: thiL (ACT6NU_05425).
